Porphyrin metabolism - Shewanella livingstonensis
KEGG pathway slj00860
Organism: Shewanella livingstonensis (Prokaryotes > Bacteria > other Gammaproteobacteria > Shewanella)
Derived from the reference map by orthology, which does not show that the pathway is active here.
Class: Metabolism > Metabolism of cofactors and vitamins

Heme biosynthesis, plants and bacteria, glutamate => heme (module M00121, complete in this genome)
(1) L-Glutamate => L-Glutamyl-tRNA(Glu). tRNA(Glu) + L-Glutamate + ATP <=> L-Glutamyl-tRNA(Glu) + Diphosphate + AMP (R05578, EC 6.1.1.17). Catalysed by glutamyl-tRNA synthetase: EGC82_15435.
(2) L-Glutamyl-tRNA(Glu) => (S)-4-Amino-5-oxopentanoate. L-Glutamyl-tRNA(Glu) + NADPH + H+ <=> (S)-4-Amino-5-oxopentanoate + tRNA(Glu) + NADP+ (R04109, EC 1.2.1.70). Catalysed by glutamyl-tRNA reductase: EGC82_17725.
(3) (S)-4-Amino-5-oxopentanoate => 5-Aminolevulinate. 5-Aminolevulinate <=> (S)-4-Amino-5-oxopentanoate (R02272, EC 5.4.3.8). Catalysed by glutamate-1-semialdehyde 2,1-aminomutase: hemL (EGC82_17080).
(4) 5-Aminolevulinate => Porphobilinogen. 2 5-Aminolevulinate <=> Porphobilinogen + 2 H2O (R00036, EC 4.2.1.24). Catalysed by porphobilinogen synthase: hemB (EGC82_03845).
(5) Porphobilinogen => Hydroxymethylbilane. 4 Porphobilinogen + H2O <=> Hydroxymethylbilane + 4 Ammonia (R00084, EC 2.5.1.61). Catalysed by hydroxymethylbilane synthase: EGC82_03710.
(6) Hydroxymethylbilane => Uroporphyrinogen III. Hydroxymethylbilane <=> Uroporphyrinogen III + H2O (R03165, EC 4.2.1.75). Catalysed by uroporphyrinogen-III synthase: EGC82_03705.
(7) Uroporphyrinogen III => Coproporphyrinogen III. Uroporphyrinogen III <=> Coproporphyrinogen III + 4 CO2 (R03197, EC 4.1.1.37). Catalysed by uroporphyrinogen decarboxylase: EGC82_03925.
(8) Coproporphyrinogen III => Protoporphyrinogen IX. Coproporphyrinogen III + Oxygen <=> Protoporphyrinogen IX + 2 CO2 + 2 H2O (R03220, EC 1.3.3.3). Catalysed by coproporphyrinogen III oxidase: EGC82_01265. Alternatively: Coproporphyrinogen III + 2 S-Adenosyl-L-methionine <=> Protoporphyrinogen IX + 2 CO2 + 2 L-Methionine + 2 5'-Deoxyadenosine (R06895, EC 1.3.98.3). Catalysed by oxygen-independent coproporphyrinogen III oxidase: hemN (EGC82_01345).
(9) Protoporphyrinogen IX => Protoporphyrin. Protoporphyrinogen IX + 3 Quinone <=> Protoporphyrin + 3 Hydroquinone (R09489, EC 1.3.5.3). Catalysed by menaquinone-dependent protoporphyrinogen oxidase: EGC82_01200, EGC82_01210, EGC82_05730.
(10) Protoporphyrin => Heme. Protoporphyrin + Fe2+ <=> Heme + 2 H+ (R00310, EC 4.98.1.1). Catalysed by protoporphyrin/coproporphyrin ferrochelatase: EGC82_16430.

Cobalamin biosynthesis, cobyrinate a,c-diamide => cobalamin (module M00122, complete in this genome)
(1) Cob(II)yrinate a,c diamide => Adenosyl cobyrinate a,c diamide. 2 ATP + 2 Cob(II)yrinate a,c diamide + [Reduced NADPH---hemoprotein reductase] <=> 2 Triphosphate + 2 Adenosyl cobyrinate a,c diamide + [Oxidized NADPH---hemoprotein reductase] (R12184, EC 2.5.1.17). Catalysed by cob(I)alamin adenosyltransferase: cobO (EGC82_06055), cobO (EGC82_11315).
(2) Adenosyl cobyrinate a,c diamide => Adenosyl cobyrinate hexaamide. Adenosyl cobyrinate a,c diamide + 4 L-Glutamine + 4 ATP + 4 H2O <=> Adenosyl cobyrinate hexaamide + 4 L-Glutamate + 4 Orthophosphate + 4 ADP (R05225, EC 6.3.5.10). Catalysed by adenosylcobyric acid synthase: EGC82_06050, EGC82_11300.
(3) Adenosyl cobyrinate hexaamide => Adenosyl cobinamide. ATP + Adenosyl cobyrinate hexaamide + (R)-1-Aminopropan-2-ol <=> ADP + Orthophosphate + Adenosyl cobinamide (R07302, EC 6.3.1.10). Catalysed by cobalamin biosynthesis protein CobC: EGC82_11330; adenosylcobinamide-phosphate synthase: cobD (EGC82_11325), EGC82_17015.
(4) Adenosyl cobinamide => Adenosyl cobinamide phosphate. Adenosyl cobinamide + ATP <=> Adenosyl cobinamide phosphate + ADP (R05221, EC 2.7.1.156). Catalysed by adenosylcobinamide kinase / adenosylcobinamide-phosphate guanylyltransferase: EGC82_06045, EGC82_11275, EGC82_11285. Alternatively: Adenosyl cobinamide + GTP <=> Adenosyl cobinamide phosphate + GDP (R06558, EC 2.7.1.156). Catalysed by adenosylcobinamide kinase / adenosylcobinamide-phosphate guanylyltransferase: EGC82_06045, EGC82_11275, EGC82_11285.
Alternative to steps 3-4: Adenosyl cobyrinate hexaamide => Adenosyl cobinamide phosphate. Adenosyl cobyrinate hexaamide + D-1-Aminopropan-2-ol O-phosphate + ATP <=> Adenosyl cobinamide phosphate + ADP + Orthophosphate (R06529, EC 6.3.1.10). Catalysed by cobalamin biosynthesis protein CobC: EGC82_11330; adenosylcobinamide-phosphate synthase: cobD, EGC82_17015.
(5) Adenosyl cobinamide phosphate => Adenosine-GDP-cobinamide. Adenosyl cobinamide phosphate + GTP <=> Adenosine-GDP-cobinamide + Diphosphate (R05222, EC 2.7.7.62). Catalysed by adenosylcobinamide kinase / adenosylcobinamide-phosphate guanylyltransferase: EGC82_06045, EGC82_11275, EGC82_11285.
(6) New starting compound: Dimethylbenzimidazole => N1-(5-Phospho-alpha-D-ribosyl)-5,6-dimethylbenzimidazole. Nicotinate D-ribonucleotide + Dimethylbenzimidazole <=> Nicotinate + N1-(5-Phospho-alpha-D-ribosyl)-5,6-dimethylbenzimidazole + H+ (R04148, EC 2.4.2.21). Catalysed by nicotinate-nucleotide--dimethylbenzimidazole phosphoribosyltransferase: cobT (EGC82_06035).
(7) N1-(5-Phospho-alpha-D-ribosyl)-5,6-dimethylbenzimidazole => alpha-Ribazole. N1-(5-Phospho-alpha-D-ribosyl)-5,6-dimethylbenzimidazole + H2O <=> alpha-Ribazole + Orthophosphate (R04594, EC 3.1.3.73). Catalysed by alpha-ribazole phosphatase: EGC82_06020, EGC82_11290.
(8) Adenosine-GDP-cobinamide + alpha-Ribazole => Cobamide coenzyme. Cobamide coenzyme + GMP <=> Adenosine-GDP-cobinamide + alpha-Ribazole (R05223, EC 2.7.8.26). Catalysed by adenosylcobinamide-GDP ribazoletransferase: EGC82_06040, cobS (EGC82_11310).

Cobalamin biosynthesis, anaerobic, uroporphyrinogen III => sirohydrochlorin => cobyrinate a,c-diamide (module M00924, partly present)
(1) Uroporphyrinogen III => Precorrin 2. 2 S-Adenosyl-L-methionine + Uroporphyrinogen III <=> 2 S-Adenosyl-L-homocysteine + Precorrin 2 (R03194, EC 2.1.1.107). Catalysed by uroporphyrin-III C-methyltransferase: cobA (EGC82_05025), cobA (EGC82_11400), cobA (EGC82_13750); uroporphyrin-III C-methyltransferase: EGC82_03700.
(2) Precorrin 2 => Sirohydrochlorin. Precorrin 2 + NAD+ <=> Sirohydrochlorin + NADH + H+ (R03947, EC 1.3.1.76). Catalysed by precorrin-2 dehydrogenase: EGC82_15300.
(3) Sirohydrochlorin => Cobalt-sirohydrochlorin. Sirohydrochlorin + Cobalt ion <=> Cobalt-sirohydrochlorin + 2 H+ (R05807, EC 4.99.1.3). Catalysed by sirohydrochlorin cobaltochelatase: EGC82_11335.
(4) Cobalt-sirohydrochlorin => Cobalt-factor III. Cobalt-sirohydrochlorin + S-Adenosyl-L-methionine <=> Cobalt-factor III + S-Adenosyl-L-homocysteine (R05808, EC 2.1.1.151). Catalysed by precorrin-2/cobalt-factor-2 C20-methyltransferase: cobI (EGC82_11380).
(5) Cobalt-factor III => Cobalt-precorrin 4. S-Adenosyl-L-methionine + Cobalt-factor III + Reduced acceptor <=> S-Adenosyl-L-homocysteine + Cobalt-precorrin 4 + Acceptor (R11580, EC 2.1.1.272). Catalysed by precorrin-3B C17-methyltransferase / cobalt-factor III methyltransferase: cobJ (EGC82_11390).
(6) Cobalt-precorrin 4 => Cobalt-precorrin 5A. Cobalt-precorrin 4 + S-Adenosyl-L-methionine <=> Cobalt-precorrin 5A + S-Adenosyl-L-homocysteine (R05810, EC 2.1.1.271). Catalysed by precorrin-4/cobalt-precorrin-4 C11-methyltransferase: cobM (EGC82_11395).
(7) Cobalt-precorrin 5A => Cobalt-precorrin 5B. Cobalt-precorrin 5A + H2O <=> Cobalt-precorrin 5B + Acetaldehyde (R07772, EC 3.7.1.12). Catalysed by cobalt-precorrin 5A hydrolase: EGC82_11385.
(8) Cobalt-precorrin 5B => Cobalt-precorrin 6. Cobalt-precorrin 5B + S-Adenosyl-L-methionine <=> Cobalt-precorrin 6 + S-Adenosyl-L-homocysteine (R07773, EC 2.1.1.195). Catalysed by cobalt-precorrin-5B (C1)-methyltransferase: EGC82_11365.
(9) Cobalt-precorrin 6 => Cobalt-dihydro-precorrin 6. Reaction R05812. No gene is listed for this step.
(10) Cobalt-dihydro-precorrin 6 => Cobalt-precorrin 7. Cobalt-dihydro-precorrin 6 + S-Adenosyl-L-methionine <=> Cobalt-precorrin 7 + S-Adenosyl-L-homocysteine + CO2 (R07774, EC 2.1.1.196). Catalysed by precorrin-6B C5,15-methyltransferase / cobalt-precorrin-6B C5,C15-methyltransferase: cbiE (EGC82_11375).
(11) Cobalt-precorrin 7 => Cobalt-precorrin 8. Cobalt-precorrin 7 + S-Adenosyl-L-methionine <=> Cobalt-precorrin 8 + S-Adenosyl-L-homocysteine (R07775, EC 2.1.1.289). Catalysed by precorrin-6B C5,15-methyltransferase / cobalt-precorrin-6B C5,C15-methyltransferase: cbiE.
(12) Cobalt-precorrin 8 <=> Cobyrinate (R05814, EC 5.4.99.60). Catalysed by precorrin-8X/cobalt-precorrin-8 methylmutase: EGC82_11370.
(13) Cobyrinate => Cob(II)yrinate a,c diamide. Cobyrinate + 2 L-Glutamine + 2 ATP + 2 H2O <=> Cob(II)yrinate a,c diamide + 2 L-Glutamate + 2 ADP + 2 Orthophosphate (R05815, EC 6.3.5.11). Catalysed by cobyrinic acid a,c-diamide synthase: EGC82_11305.

Cobalamin biosynthesis, aerobic, uroporphyrinogen III => precorrin 2 => cobyrinate a,c-diamide (module M00925, partly present)
(1) Uroporphyrinogen III => Precorrin 2. Reaction R03194 (cobA, EGC82_03700), as in step 1 of module M00924.
(2) Precorrin 2 => Precorrin 3A. S-Adenosyl-L-methionine + Precorrin 2 <=> S-Adenosyl-L-homocysteine + Precorrin 3A + H+ (R03948, EC 2.1.1.130). Catalysed by precorrin-2/cobalt-factor-2 C20-methyltransferase: cobI.
(3) Precorrin 3A => Precorrin 3B. Reaction R05217. No gene is listed for this step.
(4) Precorrin 3B => Precorrin 4. S-Adenosyl-L-methionine + Precorrin 3B <=> S-Adenosyl-L-homocysteine + Precorrin 4 (R05180, EC 2.1.1.131). Catalysed by precorrin-3B C17-methyltransferase / cobalt-factor III methyltransferase: cobJ.
(5) Precorrin 4 => Precorrin 5. S-Adenosyl-L-methionine + Precorrin 4 <=> S-Adenosyl-L-homocysteine + Precorrin 5 (R05181, EC 2.1.1.133). Catalysed by precorrin-4/cobalt-precorrin-4 C11-methyltransferase: cobM.
(6) Precorrin 5 => Precorrin 6X. Reaction R05219. No gene is listed for this step.
(7) Precorrin 6X => Precorrin 6Y. Reaction R05150. No gene is listed for this step.
(8) Precorrin 6Y => Precorrin 8X. 2 S-Adenosyl-L-methionine + Precorrin 6Y <=> 2 S-Adenosyl-L-homocysteine + Precorrin 8X + CO2 (R05149, EC 2.1.1.132). Catalysed by precorrin-6B C5,15-methyltransferase / cobalt-precorrin-6B C5,C15-methyltransferase: cbiE.
(9) Precorrin 8X <=> Hydrogenobyrinate (R05177, EC 5.4.99.61). Catalysed by precorrin-8X/cobalt-precorrin-8 methylmutase: EGC82_11370.
(10) Hydrogenobyrinate => Hydrogenobyrinate a,c diamide. Hydrogenobyrinate + 2 L-Glutamine + 2 ATP + 2 H2O <=> Hydrogenobyrinate a,c diamide + 2 Orthophosphate + 2 L-Glutamate + 2 ADP (R05224, EC 6.3.5.9). Catalysed by cobyrinic acid a,c-diamide synthase: EGC82_11305.
(11) Hydrogenobyrinate a,c diamide => Cob(II)yrinate a,c diamide. Reaction R05227. No gene is listed for this step.

Further reactions
Coproporphyrin III => Fe-coproporphyrin III. Fe-coproporphyrin III + 2 H+ <=> Coproporphyrin III + Fe2+ (R11329, EC 4.99.1.9). Catalysed by protoporphyrin/coproporphyrin ferrochelatase: EGC82_16430.
Cob(I)yrinate a,c diamide => Adenosyl cobyrinate a,c diamide. Cob(I)yrinate a,c diamide + ATP <=> Adenosyl cobyrinate a,c diamide + Triphosphate (R05220, EC 2.5.1.17). Catalysed by cob(I)alamin adenosyltransferase: cobO.
Uroporphyrinogen I => Coproporphyrinogen I. Uroporphyrinogen I <=> Coproporphyrinogen I + 4 CO2 (R04972, EC 4.1.1.37). Catalysed by uroporphyrinogen decarboxylase: EGC82_03925.
Fe2+ => Fe3+. Oxygen + 4 Fe2+ + 4 H+ <=> 4 Fe3+ + 2 H2O (R00078, EC 1.16.3.1). Catalysed by bacterioferritin: bfr (EGC82_06475), bfr (EGC82_06480).
Heme => Heme O. Heme + H2O + trans,trans-Farnesyl diphosphate <=> Heme O + Diphosphate (R07411, EC 2.5.1.141). Catalysed by heme o synthase: EGC82_00030, EGC82_02280.
Cob(I)alamin => Cobamide coenzyme. ATP + Cob(I)alamin <=> Triphosphate + Cobamide coenzyme (R01492, EC 2.5.1.17). Catalysed by cob(I)alamin adenosyltransferase: cobO.
Cobinamide => Adenosyl cobinamide. ATP + Cobinamide <=> Triphosphate + Adenosyl cobinamide (R07268, EC 2.5.1.17). Catalysed by cob(I)alamin adenosyltransferase: cobO.

Other genes on the map
EGC82_00025: heme

Modules complete in this genome
Heme biosynthesis, plants and bacteria, glutamate => heme (M00121)
Cobalamin biosynthesis, cobyrinate a,c-diamide => cobalamin (M00122)
